Natural killer cell mediated cytotoxicity - Galeopterus variegatus (Sunda flying lemur)
KEGG pathway gvr04650
Organism: Galeopterus variegatus (Sunda flying lemur) (Eukaryotes > Animals > Mammals > Dermoptera)
The steps and any description are KEGG's general ones. This genome's genes are matched to them by orthology.
Class: Organismal Systems > Immune system

Natural killer (NK) cells are lymphocytes of the innate immune system that are involved in early defenses against both allogeneic (nonself) cells and autologous cells undergoing various forms of stress, such as infection with viruses, bacteria, or parasites or malignant transformation. Although NK cells do not express classical antigen receptors of the immunoglobulin gene family, such as the antibodies produced by B cells or the T cell receptor expressed by T cells, they are equipped with various receptors whose engagement allows them to discriminate between target and nontarget cells. Activating receptors bind ligands on the target cell surface and trigger NK cell activation and target cell lysis. However Inhibitory receptors recognize MHC class I molecules (HLA) and inhibit killing by NK cells by overruling the actions of the activating receptors. This inhibitory signal is lost when the target cells do not express MHC class I and perhaps also in cells infected with virus, which might inhibit MHC class I exprssion or alter its conformation. The mechanism of NK cell killing is the same as that used by the cytotoxic T cells generated in an adaptive immune response; cytotoxic granules are released onto the surface of the bound target cell, and the effector proteins they contain penetrate the cell membrane and induce programmed cell death.

Interactions and regulation (reference wiring, genes placed by orthology)
- The complex of KLRD1 + 103600565 [KLRC1] activates PTPN6 and PTPN11/103588094 [PTPN11].
- PTPN11/103588094 [PTPN11] inhibits VAV3/VAV1/VAV2, LCP2 and LAT by dephosphorylation.
- LCP2 activates GRB2.
- GRB2 activates SOS2.
- SOS2 activates HRAS/KRAS/NRAS.
- HRAS/KRAS/NRAS activates BRAF/RAF1/ARAF.
- BRAF/RAF1/ARAF activates MAP2K1/MAP2K2 by phosphorylation.
- MAP2K1/MAP2K2 activates MAPK1/MAPK3 by phosphorylation.
- MAPK1/MAPK3 acts indirectly on TNF, CSF2 and 103605815 [IFNG]/103609732 [IFNG].
- 103605815 [IFNG]/103609732 [IFNG] activates IFNGR1/IFNGR2 and IFNAR1 group (IFNAR1, IFNAR2, IFNGR1, IFNGR2).
- IFNGR1/IFNGR2 acts indirectly on FAS.
- IFNAR1 group acts indirectly on TNFSF10.
- TNFSF10 activates TNFRSF10A/103609839 [TNFRSF10A_B].
- VAV3/VAV1/VAV2 activates RAC1/RAC2/RAC3.
- RAC1/RAC2/RAC3 activates 103600263 [PAK1].
- 103600263 [PAK1] activates MAP2K1/MAP2K2 by phosphorylation.
- LAT activates GRB2.
- PTPN6 inhibits VAV3/VAV1/VAV2, LCP2 and LAT by dephosphorylation.
- ICAM1/ICAM2 activates the complex of ITGAL + ITGB2.
- ICAM1/ICAM2 activates the complex of ITGB2 + ITGAL.
- The complex of ITGB2 + ITGAL activates PTK2B and VAV3/VAV1/VAV2.
- PTK2B activates RAC1/RAC2/RAC3.
- LCK activates TYROBP by phosphorylation.
- TYROBP activates 103582470 [ZAP70]/103610308 [ZAP70] and SYK.
- TYROBP binds the complex of KLRD1 + 103582026 [KLRC2_3]/103600564 [KLRC2_3] and 103599442 [NCR2]/103610480 [NCR2].
- SYK activates PIK3CD group (PIK3CD, PIK3CA, PIK3CB, PIK3R3, PIK3R2, PIK3R1) and SHC1 group (SHC1, SHC2, SHC3, SHC4).
- SYK activates LCP2 and LAT by phosphorylation.
- SHC1 group activates GRB2.
- PIK3CD group activates RAC1/RAC2/RAC3.
- LAT activates PLCG1/PLCG2.
- 103582470 [ZAP70]/103610308 [ZAP70] activates PIK3CD group and SHC1 group.
- 103582470 [ZAP70]/103610308 [ZAP70] activates LCP2 and LAT by phosphorylation.
- SH3BP2 binds VAV3/VAV1/VAV2 and PLCG1/PLCG2.
- PLCG1/PLCG2 activates VAV3/VAV1/VAV2.
- 103583500 [IGH] group (103583500 [IGH], 103606671 [IGH], 103607357 [IGH], 103609769 [IGH]) activates 103581715 [FCGR3].
- FYN activates TYROBP, FCER1G and CD247 by phosphorylation.
- CD247 activates 103582470 [ZAP70]/103610308 [ZAP70] and SYK.
- CD247 binds NCR1, 103581715 [FCGR3] and NCR3.
- FCER1G activates 103582470 [ZAP70]/103610308 [ZAP70] and SYK.
- FCER1G binds NCR1, 103581715 [FCGR3] and NCR3.
- RAET1E activates 103600561 [KLRK1].
- 103606065 [MIC] activates 103600561 [KLRK1].
- 103581673 [ULBP]/103608098 [ULBP]/103608099 [ULBP] activates 103600561 [KLRK1].
- 103610260 [CD48] activates CD244.
- CD244 activates SH2D1B, SH2D1A and LAT.
- SH2D1A activates FYN.
- FYN activates CD244 by phosphorylation.
- HCST activates PLCG1/PLCG2, PIK3CD group and GRB2.
- HCST binds 103600561 [KLRK1].
- PPP3CA group (PPP3CA, PPP3CC, PPP3CB, PPP3R2) activates NFATC2/NFATC1 by dephosphorylation.
- NFATC2/NFATC1 acts indirectly on TNF and CSF2.
- 103605815 [IFNG] group (103605815 [IFNG], 103609732 [IFNG], 103598039 [IFNA], 103598040 [IFNA], 103598043 [IFNA], 103598044 [IFNA], 103584029 [IFNB], 103609847 [IFNB], 103609850 [IFNB]) activates IFNAR1 group.
- FASLG activates FAS.
- 103591210 [GZMB]/103591211 [GZMB]/103591212 [GZMB] activates CASP3 and BID.

Genes
- RAET1E (103581671): LOW QUALITY PROTEIN: NKG2D ligand 4 [K07987]
- 103581673: UL16 binding protein [K07986]
- 103581715: low affinity immunoglobulin gamma Fc receptor III [K06463]
- PRF1 (103581832): perforin-1 [K07818]
- 103582026: killer cell lectin-like receptor subfamily C2/3 [K24233]
- 103582470: tyrosine-protein kinase ZAP-70 [K07360; EC 2.7.10.2]
- SH2D1A (103582693): SH2 domain-containing protein 1A isoform X1 [K07990]
- 103583388: protein kinase C gamma type [K19663; EC 2.7.11.13]
- 103583500: immunoglobulin heavy chain [K06856]
- 103584029: interferon beta [K05415]
- NFATC1 (103585050): nuclear factor of activated T-cells, cytoplasmic 1 [K04446]
- GRB2 (103585172): growth factor receptor-bound protein 2 [K04364]
- SYK (103585244): tyrosine-protein kinase SYK [K05855; EC 2.7.10.2]
- PIK3R3 (103585463): LOW QUALITY PROTEIN: phosphatidylinositol 3-kinase regulatory subunit gamma [K02649]
- TNFSF10 (103585789): tumor necrosis factor ligand superfamily member 10 [K04721]
- IFNGR2 (103585995): interferon gamma receptor 2 [K05133]
- IFNAR1 (103585996): interferon alpha/beta receptor 1 isoform X1 [K05130]
- IFNAR2 (103585997): interferon alpha/beta receptor 2 [K05131]
- PTPN6 (103586398): tyrosine-protein phosphatase non-receptor type 6 [K05697; EC 3.1.3.48]
- SH3BP2 (103586514): SH3 domain-binding protein 2 [K07984]
- PIK3CD (103586572): phosphatidylinositol 4,5-bisphosphate 3-kinase catalytic subunit delta isoform isoform X1 [K00922; EC 2.7.1.153]
- PIK3CA (103586784): phosphatidylinositol 4,5-bisphosphate 3-kinase catalytic subunit alpha isoform [K00922; EC 2.7.1.153]
- SHC4 (103587215): SHC-transforming protein 4 [K17449]
- PIK3CB (103587883): phosphatidylinositol 4,5-bisphosphate 3-kinase catalytic subunit beta isoform [K00922; EC 2.7.1.153]
- 103588094: tyrosine-protein phosphatase non-receptor type 11-like [K07293; EC 3.1.3.48]
- NRAS (103589329): GTPase NRas [K07828]
- SOS2 (103589434): son of sevenless homolog 2 isoform X1 [K03099]
- CASP3 (103589530): caspase-3 [K02187; EC 3.4.22.56]
- CSF2 (103590058): granulocyte-macrophage colony-stimulating factor [K05427]
- RAF1 (103590618): RAF proto-oncogene serine/threonine-protein kinase [K04366; EC 2.7.11.1]
- PPP3CA (103591114): serine/threonine-protein phosphatase 2B catalytic subunit alpha isoform [K04348; EC 3.1.3.16]
- 103591210: granzyme B-like [K01353; EC 3.4.21.79]
- 103591211: granzyme B-like [K01353; EC 3.4.21.79]
- 103591212: mast cell protease 3-like [K01353; EC 3.4.21.79]
- IFNGR1 (103591435): interferon gamma receptor 1 [K05132]
- PLCG2 (103591521): 1-phosphatidylinositol 4,5-bisphosphate phosphodiesterase gamma-2 [K05859; EC 3.1.4.11]
- MAPK1 (103592192): mitogen-activated protein kinase 1 [K04371; EC 2.7.11.24]
- TNF (103592383): tumor necrosis factor [K03156]
- NCR3 (103592387): LOW QUALITY PROTEIN: natural cytotoxicity triggering receptor 3 [K06743]
- TNFRSF10A (103592524): tumor necrosis factor receptor superfamily member 10A [K04722]
- PRKCB (103592574): protein kinase C beta type isoform X1 [K19662; EC 2.7.11.13]
- TYROBP (103592811): TYRO protein tyrosine kinase-binding protein [K07992]
- HCST (103592812): hematopoietic cell signal transducer isoform X1 [K07988]
- PTPN11 (103593281): tyrosine-protein phosphatase non-receptor type 11 [K07293; EC 3.1.3.48]
- RAC3 (103593345): ras-related C3 botulinum toxin substrate 3 [K07861]
- PIK3R2 (103593683): phosphatidylinositol 3-kinase regulatory subunit beta [K02649]
- RAC1 (103594082): ras-related C3 botulinum toxin substrate 1 [K04392]
- ARAF (103594183): serine/threonine-protein kinase A-Raf [K08845; EC 2.7.11.1]
- ICAM1 (103594756): intercellular adhesion molecule 1 [K06490]
- BID (103594881): BH3-interacting domain death agonist [K04726]
- LCK (103594929): tyrosine-protein kinase Lck isoform X1 [K05856; EC 2.7.10.2]
- PTK2B (103595200): protein-tyrosine kinase 2-beta [K05871; EC 2.7.10.2]
- LAT (103595586): linker for activation of T-cells family member 1 isoform X1 [K07362]
- ICAM2 (103595634): intercellular adhesion molecule 2 [K06523]
- MAP2K1 (103596129): dual specificity mitogen-activated protein kinase kinase 1 [K04368; EC 2.7.12.2]
- BRAF (103596180): serine/threonine-protein kinase B-raf isoform X1 [K04365; EC 2.7.11.1]
- FCER1G (103596552): high affinity immunoglobulin epsilon receptor subunit gamma [K07983]
- FYN (103596898): tyrosine-protein kinase Fyn isoform X1 [K05703; EC 2.7.10.2]
- VAV3 (103597255): guanine nucleotide exchange factor VAV3 [K05730]
- 103598039: interferon alpha [K05414]
- 103598040: interferon alpha [K05414]
- 103598043: interferon alpha [K05414]
- 103598044: interferon alpha [K05414]
- PPP3CC (103598106): serine/threonine-protein phosphatase 2B catalytic subunit gamma isoform isoform X1 [K04348; EC 3.1.3.16]
- PPP3CB (103598210): serine/threonine-protein phosphatase 2B catalytic subunit beta isoform isoform X1 [K04348; EC 3.1.3.16]
- NFATC2 (103598251): nuclear factor of activated T-cells, cytoplasmic 2 isoform X1 [K17332]
- ITGB2 (103599334): integrin beta-2 [K06464]
- 103599442: natural cytotoxicity triggering receptor 2 [K06742]
- KRAS (103599501): GTPase KRas [K07827]
- VAV1 (103599527): proto-oncogene vav [K05730]
- PRKCG (103599669): protein kinase C gamma type [K19663; EC 2.7.11.13]
- PRKCA (103599847): protein kinase C alpha type [K02677; EC 2.7.11.13]
- MAP2K2 (103600170): dual specificity mitogen-activated protein kinase kinase 2 isoform X1 [K04369; EC 2.7.12.2]
- SHC2 (103600233): SHC-transforming protein 2 [K17447]
- 103600263: serine/threonine-protein kinase PAK 1 [K04409; EC 2.7.11.1]
- MAPK3 (103600324): mitogen-activated protein kinase 3 [K04371; EC 2.7.11.24]
- 103600561: killer cell lectin-like receptor subfamily K member 1 [K06728]
- KLRD1 (103600562): natural killer cells antigen CD94 [K06516]
- 103600564: killer cell lectin-like receptor subfamily C2/3 [K24233]
- 103600565: killer cell lectin-like receptor subfamily C1 [K06541]
- LCP2 (103601494): lymphocyte cytosolic protein 2 [K07361]
- NCR1 (103601657): natural cytotoxicity triggering receptor 1 [K06741]
- CD247 (103601908): T-cell surface glycoprotein CD3 zeta chain [K06453]
- PPP3R2 (103604521): calcineurin subunit B type 2 isoform X1 [K06268]
- 103605815: interferon gamma [K04687]
- FASLG (103605950): tumor necrosis factor ligand superfamily member 6 [K04389]
- 103606065: MHC class I-related protein [K07985]
- PLCG1 (103606318): 1-phosphatidylinositol 4,5-bisphosphate phosphodiesterase gamma-1 isoform X1 [K01116; EC 3.1.4.11]
- RAC2 (103606391): ras-related C3 botulinum toxin substrate 2 [K07860]
- CD244 (103606603): natural killer cell receptor 2B4 [K06582]
- 103606671: immunoglobulin heavy chain [K06856]
- FAS (103607184): tumor necrosis factor receptor superfamily member 6 [K04390]
- 103607357: immunoglobulin heavy chain [K06856]
- SH2D1B (103607480): SH2 domain-containing protein 1B [K07989]
- VAV2 (103607777): guanine nucleotide exchange factor VAV2 [K05730]
- SHC3 (103608083): SHC-transforming protein 3 [K17448]
- 103608098: UL16 binding protein [K07986]
- 103608099: UL16 binding protein [K07986]
- SHC1 (103608197): SHC-transforming protein 1 isoform X1 [K06279]
- PIK3R1 (103608454): phosphatidylinositol 3-kinase regulatory subunit alpha isoform X1 [K02649]
- ITGAL (103609616): integrin alpha-L isoform X1 [K05718]
- 103609732: interferon gamma [K04687]
- 103609769: immunoglobulin heavy chain [K06856]
- 103609839: tumor necrosis factor receptor superfamily member 10A/B [K04722]
- 103609847: interferon beta [K05415]
- 103609850: interferon beta [K05415]
- 103610260: CD48 antigen [K06479]
- 103610308: LOW QUALITY PROTEIN: tyrosine-protein kinase ZAP-70-like [K07360; EC 2.7.10.2]
- 103610480: natural cytotoxicity triggering receptor 2 [K06742]
- HRAS (103610513): GTPase HRas isoform X1 [K02833]

Compounds on the reference map, across all species
Calcium cation; Diacylglycerol; D-myo-Inositol 1,4,5-trisphosphate; Phosphatidylinositol-3,4,5-trisphosphate

Related pathways
- MAPK signaling pathway; Calcium signaling pathway; Cytokine-cytokine receptor interaction; Apoptosis; JAK-STAT signaling pathway
